Organism: Elachura formosa. Proteins placed by automatic annotation (unreviewed entries).

Sub-pathway: L-glutamate from L-proline
Step 2 of 2: L-glutamate gamma-semialdehyde dehydrogenase (EC 1.2.1.88). Genes: Aldh4a1 (ELAFOR_R07884, A0A851UDL4)
  L-glutamate 5-semialdehyde + NAD(+) + H2O = L-glutamate + NADH + 2 H(+) [RHEA:30235]

Pathway: L-proline degradation into L-glutamate (amino-acid degradation) in Elachura formosa.
